Clusters of the STRING functional association network
Organism: Roseibium album

Mostly uncharacterized, incl. UreE urease accessory protein, C-terminal domain, and Metalloendopeptidase activity: CTQ64525.1, CTQ64527.1, sppA_1, CTQ64532.1, CTQ65099.1, CTQ71059.1, murJ, glnD, CTQ72462.1, CTQ72465.1, mltA, CTQ72473.1, fxsA, CTQ72566.1, rsmI, CTQ72573.1, CTQ78762.1, envC, CTQ79616.1, CTQ79618.1, CTQ80157.1, CTQ80392.1, aat, bdbD_2, yfgC_2, CTQ80398.1, aspC
Mostly uncharacterized, incl. Thioredoxin-like domain, and Leucyltransferase activity: murJ, glnD, CTQ72462.1, CTQ72465.1, mltA, CTQ72473.1, fxsA, CTQ72566.1, rsmI, CTQ72573.1, CTQ80392.1, aat, bdbD_2, yfgC_2, CTQ80398.1, aspC
Mixed, incl. GlnD PII-uridylyltransferase, and RNA 2-O-methyltransferase activity: murJ, glnD, CTQ72462.1, CTQ72465.1, mltA, CTQ72473.1, fxsA, CTQ72566.1, rsmI, CTQ72573.1
Mixed, incl. GlnD PII-uridylyltransferase, and RNA 2-O-methyltransferase activity: murJ, glnD, CTQ72566.1, rsmI, CTQ72573.1
Mixed, incl. RlpA-like domain superfamily, and Intracellular transport: CTQ72462.1, CTQ72465.1, mltA, CTQ72473.1, fxsA
Mixed, incl. Thioredoxin-like domain, and Leucyltransferase activity: CTQ80392.1, aat, bdbD_2, yfgC_2, CTQ80398.1, aspC
Mixed, incl. UreE urease accessory protein, C-terminal domain, and Peptidase S49: CTQ64525.1, CTQ64527.1, sppA_1, CTQ64532.1, CTQ65099.1, CTQ71059.1, CTQ78762.1, envC, CTQ79616.1, CTQ79618.1, CTQ80157.1
UreE urease accessory protein, C-terminal domain, and Septum digestion after cytokinesis: CTQ64525.1, CTQ78762.1, envC, CTQ79616.1, CTQ79618.1
Mixed, incl. Butanoate metabolism, and Acyl-CoA dehydrogenase, middle domain: CTQ64523.1, CTQ64755.1, fcbB1, ycdF_1, fadJ, fadA_1, mmgC_1, pksG, fabG_3, bktB_1, mmgB_1, CTQ67654.1, caiD_1, mmgC_4, paaJ_1, fcbB2, echA8_3, CTQ69567.1, echA8_4, CTQ69868.1, echA8_5, kstR2_2, CTQ70482.1, ymdB, accA1_1, acsA_2, yngG_1, echA8_7, phbA, etfB, etfA, mmgB_2, hbaA, yhfT, CTQ72727.1, bktB_2, caiD_2, fadD, fadK_1, atoD, ctfB, mmgB_3, paaF_1, echA8_8, paaJ_2, mmsB_1, echA8_10, acdA_3, echA8_11, scoB, scoA, fadA_2, mmgC_7, CTQ80872.1, CTQ80873.1, fadB
Butanoate metabolism, and Acyl-CoA dehydrogenase, middle domain: CTQ64523.1, CTQ64755.1, fcbB1, ycdF_1, fadJ, fadA_1, mmgC_1, pksG, fabG_3, bktB_1, mmgB_1, CTQ67654.1, caiD_1, mmgC_4, paaJ_1, fcbB2, echA8_3, CTQ69567.1, echA8_4, kstR2_2, CTQ70482.1, ymdB, accA1_1, acsA_2, yngG_1, echA8_7, phbA, etfB, etfA, mmgB_2, yhfT, CTQ72727.1, bktB_2, caiD_2, atoD, ctfB, mmgB_3, paaF_1, echA8_8, paaJ_2, mmsB_1, echA8_10, acdA_3, echA8_11, scoB, scoA, fadA_2, mmgC_7, CTQ80872.1, CTQ80873.1, fadB
Glycerophospholipid metabolism, and DeoR C-terminal sensor domain: CTQ63824.1, CTQ63826.1, kipR_1, CTQ67801.1, glpR_2, glpK_1, glpD_2, glpR_3, ytpA, CTQ69938.1, CTQ69940.1, ybjJ_1, gpsA, glpQ1, plsC, ybjJ_2, ynbA, cdsA_1, CTQ74868.1, lhgO, pgsA, plsY, CTQ78202.1, CTQ78452.1, psd, CTQ78678.1, CTQ78894.1, aqpZ2, glpK_2, pcs, ywiE, glpR_4, glpD_3
Glycerophospholipid metabolism, and DeoR C-terminal sensor domain: CTQ63824.1, CTQ63826.1, kipR_1, glpR_2, glpK_1, glpD_2, glpR_3, ytpA, gpsA, glpQ1, plsC, ynbA, cdsA_1, CTQ74868.1, lhgO, pgsA, plsY, CTQ78202.1, CTQ78452.1, psd, CTQ78678.1, CTQ78894.1, aqpZ2, glpK_2, pcs, ywiE, glpR_4, glpD_3
Alditol phosphate metabolic process, and Glycerophosphodiester phosphodiesterase domain: glpK_1, glpD_2, ytpA, gpsA, glpQ1, plsC, lhgO, plsY, CTQ78202.1, CTQ78678.1, aqpZ2, glpK_2, glpD_3
Glycerophosphodiester phosphodiesterase domain, and Alditol phosphate metabolic process: glpK_1, glpD_2, ytpA, glpQ1, CTQ78202.1, CTQ78678.1, aqpZ2
Mixed, incl. Fatty acid degradation, and Enoyl-CoA hydratase/isomerase: CTQ64523.1, CTQ64755.1, fadJ, fadA_1, mmgC_1, pksG, fabG_3, bktB_1, mmgB_1, CTQ67654.1, caiD_1, mmgC_4, paaJ_1, fcbB2, echA8_3, CTQ69567.1, echA8_4, phbA, etfB, etfA, mmgB_2, yhfT, CTQ72727.1, bktB_2, caiD_2, atoD, ctfB, mmgB_3, paaF_1, echA8_8, paaJ_2, mmsB_1, echA8_10, acdA_3, echA8_11, scoB, scoA, fadA_2, mmgC_7, CTQ80872.1, CTQ80873.1, fadB
Alditol phosphate metabolic process, and CDP-diacylglycerol metabolic process: gpsA, plsC, lhgO, plsY, glpK_2, glpD_3
Fatty acid degradation, and Enoyl-CoA hydratase/isomerase: CTQ64523.1, CTQ64755.1, fadJ, fadA_1, mmgC_1, fabG_3, bktB_1, mmgB_1, CTQ67654.1, caiD_1, mmgC_4, paaJ_1, fcbB2, echA8_3, CTQ69567.1, echA8_4, phbA, etfB, etfA, mmgB_2, yhfT, CTQ72727.1, bktB_2, caiD_2, mmgB_3, paaF_1, echA8_8, paaJ_2, mmsB_1, echA8_10, acdA_3, echA8_11, mmgC_7, fadB
Mixed, incl. CDP-alcohol phosphatidyltransferase, and Glycerolipid biosynthetic process: CTQ63824.1, CTQ63826.1, kipR_1, ynbA, cdsA_1, CTQ74868.1, pgsA, CTQ78452.1, psd, CTQ78894.1, pcs, ywiE
CDP-alcohol phosphatidyltransferase, and Zymogen: pgsA, CTQ78452.1, psd, CTQ78894.1, pcs
Fatty acid degradation, and Enoyl-CoA hydratase/isomerase: CTQ64523.1, CTQ64755.1, fadJ, fadA_1, mmgC_1, bktB_1, mmgB_1, CTQ67654.1, caiD_1, mmgC_4, paaJ_1, fcbB2, echA8_3, CTQ69567.1, echA8_4, phbA, etfB, etfA, mmgB_2, yhfT, CTQ72727.1, bktB_2, mmgB_3, paaF_1, echA8_8, paaJ_2, echA8_11, mmgC_7, fadB
Major Facilitator Superfamily, and Helix_turn_helix multiple antibiotic resistance protein: CTQ67801.1, CTQ69938.1, CTQ69940.1, ybjJ_1, ybjJ_2
Enoyl-CoA hydratase/isomerase, and Thiolase, active site: fadJ, fadA_1, mmgC_1, bktB_1, mmgB_1, CTQ67654.1, caiD_1, mmgC_4, paaJ_1, fcbB2, echA8_3, CTQ69567.1, echA8_4, phbA, mmgB_2, bktB_2, mmgB_3, paaF_1, echA8_8, paaJ_2, echA8_11, mmgC_7, fadB
Glutathione S-transferase, N-terminal, and CENP-V/GFA domain: CTQ64081.1, CTQ64095.1, yfcG_1, CTQ64325.1, gstB_1, marR_1, CTQ64396.1, CTQ64402.1, CTQ64405.1, gstB_2, CTQ64413.1, CTQ65195.1, gst, CTQ66369.1, CTQ66547.1, CTQ67585.1, CTQ68212.1, CTQ68409.1, CTQ69882.1, CTQ72040.1, gstB_3, gstB_4, hmp, nagL_1, sspA_1, nat, yibF_2, yfcF, CTQ78479.1, CTQ79187.1, CTQ79354.1, sspA_2, CTQ79886.1, gstB_5, yfcG_2
Glutathione S-transferase, N-terminal, and Response to nitrosative stress: CTQ64325.1, gstB_1, marR_1, CTQ64396.1, CTQ64402.1, CTQ64405.1, gstB_2, CTQ64413.1, CTQ65195.1, gst, CTQ66369.1, CTQ72040.1, gstB_3, gstB_4, hmp, nagL_1, sspA_1, yibF_2, yfcF, sspA_2, gstB_5, yfcG_2
Glutathione S-transferase, N-terminal: CTQ64325.1, CTQ65195.1, gst, CTQ66369.1, CTQ72040.1, gstB_3, gstB_4, hmp, nagL_1, sspA_1, yibF_2, yfcF, sspA_2, gstB_5, yfcG_2
Glutathione S-transferase, N-terminal domain, and Glutathione S-transferase, N-terminal domain: CTQ64325.1, CTQ65195.1, gst, CTQ72040.1, gstB_3, gstB_4, sspA_1, yfcF, gstB_5, yfcG_2
Glutathione S-transferase, N-terminal domain: CTQ72040.1, gstB_3, gstB_4, yfcF, gstB_5
Thiolase, active site, and 3-hydroxyacyl-CoA dehydrogenase, C-terminal: fadJ, fadA_1, mmgC_1, bktB_1, mmgB_1, mmgC_4, paaJ_1, phbA, mmgB_2, bktB_2, mmgB_3, paaF_1, echA8_8, paaJ_2, echA8_11, mmgC_7, fadB
Thiolase, active site, and 3-hydroxyacyl-CoA dehydrogenase activity: fadJ, fadA_1, mmgC_1, paaJ_1, phbA, mmgB_2, paaJ_2, echA8_11, mmgC_7, fadB
3-hydroxyacyl-CoA dehydrogenase, C-terminal, and Thiolase, N-terminal domain: phbA, mmgB_2, echA8_11, mmgC_7, fadB
CENP-V/GFA domain, and Nitrotoluene degradation: CTQ66547.1, CTQ67585.1, CTQ68212.1, CTQ68409.1, CTQ69882.1, nat, CTQ78479.1, CTQ79187.1, CTQ79354.1, CTQ79886.1
Glutathione-dependent formaldehyde-activating enzyme: CTQ67585.1, CTQ69882.1, CTQ78479.1, CTQ79187.1, CTQ79354.1
Cytochrome complex assembly, and Thioredoxin domain: ypmQ, CTQ66336.1, ccmE, ccmF, ccmH, mrsA, tlpA_1, CTQ69098.1, CTQ69100.1, CTQ69103.1, grxC, trxA, ccmA, ccmB, ccmC, cycY, tlpA_2, msrB, tlpA_3, trxB_1, CTQ78105.1, msrA2, CTQ79163.1, msrA, CTQ80026.1, CTQ80357.1, trxB_2
Thioredoxin domain, and Cellular response to chemical stress: ypmQ, mrsA, tlpA_1, CTQ69098.1, CTQ69100.1, CTQ69103.1, grxC, trxA, cycY, tlpA_2, msrB, trxB_1, CTQ78105.1, msrA2, CTQ79163.1, msrA, CTQ80357.1, trxB_2
AhpC/TSA family, and Oxidoreductase activity, acting on a sulfur group of donors, disulfide as acceptor: ypmQ, mrsA, tlpA_1, grxC, cycY, tlpA_2, msrB, CTQ78105.1, msrA2, msrA, CTQ80357.1
Oxidoreductase activity, acting on a sulfur group of donors, disulfide as acceptor, and Glutaredoxin: mrsA, tlpA_1, grxC, msrB, msrA2, msrA
AhpC/TSA family: ypmQ, cycY, tlpA_2, CTQ78105.1, CTQ80357.1
Heme transmembrane transporter activity, and Signal-anchor: CTQ66336.1, ccmE, ccmF, ccmH, ccmA, ccmB, ccmC
Mixed, incl. Tyrosine metabolism, and Metallo-beta-lactamase: CTQ65856.1, hmgA, rbn, CTQ65868.1, blm_1, CTQ65875.1, CTQ65878.1, mhpA_3, CTQ65886.1, CTQ68395.1, phhB, CTQ72148.1, hpd_1, adhT_2, CTQ73052.1, CTQ73056.1, nucA, selO, rnz, hpd_2, CTQ78491.1, blm_2, CTQ78495.1, nagK_1, nagL_2
Mixed, incl. Tyrosine metabolism, and Methylglyoxal catabolic process: CTQ65856.1, hmgA, CTQ65868.1, blm_1, CTQ65875.1, CTQ65878.1, mhpA_3, CTQ65886.1, CTQ68395.1, phhB, CTQ72148.1, hpd_1, hpd_2, CTQ78491.1, blm_2, CTQ78495.1, nagK_1, nagL_2
